Adenosylcobalamin biosynthesis in Planktosalinus lacus

Class: Cofactor biosynthesis. Proteins placed by automatic annotation (unreviewed entries).

Sub-pathway: adenosylcobalamin from cob(II)yrinate a,c-diamide
Step 2 of 7: corrinoid adenosyltransferase (EC 2.5.1.17). Genes: GCM10011312_16040 (A0A8J2V9I5)
  2 cob(II)alamin + reduced [electron-transfer flavoprotein] + 2 ATP = 2 adenosylcob(III)alamin + 2 triphosphate + oxidized [electron-transfer flavoprotein] + 3 H(+) [RHEA:28671]
  2 cob(II)yrinate a,c diamide + reduced [electron-transfer flavoprotein] + 2 ATP = 2 adenosylcob(III)yrinate a,c-diamide + 2 triphosphate + oxidized [electron-transfer flavoprotein] + 3 H(+) [RHEA:11528]
